A KEGG organism pathway
Organism: Sulfurisphaera ohwakuensis (Prokaryotes > Archaea > Thermoproteota > Sulfurisphaera)
Projected from a reference pathway through KEGG orthologs, so not all of it need apply to this organism.

## Interactions and regulation (reference wiring, genes placed by orthology)
- Key: -> activation, -| inhibition, => induced expression, =| repressed expression, --- binding, -+- dissociation, ..> indirect effect, -/- lost interaction, ... state change.
- D1869_02470 [moaX] --- D1869_12470 [moeB]
- D1869_02470 [moaX] -> D1869_02470 [moaX]

## Genes
- D1869_10100: sulfurtransferase [K01011; EC 2.8.1.1, 2.8.1.2]
- moaA (D1869_07795): GTP 3',8-cyclase MoaA [K03639; EC 4.1.99.22]
- D1869_02470: MoaD family protein [K21142; EC 2.8.1.12]
- D1869_12470: HesA/MoeB/ThiF family protein [K21029; EC 2.7.7.80]
- moaC (D1869_02180): cyclic pyranopterin monophosphate synthase MoaC [K03637; EC 4.6.1.17]
- D1869_12710: molybdenum cofactor biosynthesis protein [K03638; EC 2.7.7.75]
- thiI (D1869_12235): tRNA 4-thiouridine(8) synthase ThiI [K03151; EC 2.8.1.4]
- D1869_09135: MoaD/ThiS family protein [K03154]
- D1869_04535: response regulator SirA
- D1869_04545: sulfurtransferase TusA family protein

The pathway described above: Sulfur relay system - Sulfurisphaera ohwakuensis
KEGG pathway soh04122
Class: Genetic Information Processing > Folding, sorting and degradation
